Gut microbiome atlas model msp_0702: One carbon pool by folate
Organism: unclassified Barnesiellaceae (metagenomic species pangenome msp_0702)
16 reactions.
The model file names no subsystems; reactions are grouped by the subsystem or pathway that their identifiers have in BiGG, VMH, KEGG or MetaCyc, so a group may be only a fragment of its pathway.

reaction | equation | compartment | EC | gene rule | PMID
5,6,7,8-Tetrahydrofolate:NAD+ oxidoreductase | NADH + H+ + Dihydrofolate => NAD + Tetrahydrofolate | cytosol | 1.5.1.3 | - | -
Formate:tetrahydrofolate ligase (ADP-forming) | ATP + Formate + Tetrahydrofolate => ADP + Phosphate + 10-Formyltetrahydrofolate | cytosol | 3.5.4.9, 6.3.4.3 | - | -
5,10-Methenyltetrahydrofolate 5-hydrolase(decyclizing) | H2O + 5-10-Methenyltetrahydrofolate <=> H+ + 10-Formyltetrahydrofolate | cytosol | 3.5.4.9, 6.3.4.3 | - | -
10-Formyltetrahydrofolate:L-methionyl-tRNA N-formyltransferase | 10-Formyltetrahydrofolate + L-Methionyl-tRNA => H+ + Tetrahydrofolate + N-Formylmethionyl-tRNA | cytosol | 2.1.2.9 | - | -
dihydrofolate reductase | 2 NADP + Tetrahydrofolate => 2 NADPH + 2 H+ + Folate | cytosol | 1.5.1.3 | - | -
5,6,7,8-Tetrahydrofolate:NAD+ oxidoreductase | 2 NAD + Tetrahydrofolate <=> 2 NADH + 2 H+ + Folate | cytosol | 1.5.1.3 | - | -
5,6,7,8-Tetrahydrofolate:NADP+ oxidoreductase | NADPH + H+ + Dihydrofolate => NADP + Tetrahydrofolate | cytosol | 1.5.1.3 | - | -
5,10-methylenetetrahydrofolate:NADP+ oxidoreductase | NADP + 5-10-Methylenetetrahydrofolate <=> NADPH + 5-10-Methenyltetrahydrofolate | cytosol | 1.5.1.5 | - | -
S-Aminomethyldihydrolipoylprotein:(6S)-tetrahydrofolate | H2O + 5-10-Methenyltetrahydrofolate <=> H+ + 5-Formyltetrahydrofolate | cytosol | 2.1.2.10 | - | -
5-Formyltetrahydrofolate cyclo-ligase (ADP-forming) | ATP + 5-Formyltetrahydrofolate => ADP + Phosphate + 5-10-Methenyltetrahydrofolate | cytosol | 6.3.3.2 | - | -
rxn03005 | H2O + 5-10-Methenyltetrahydrofolate + GAR => 2 H+ + Tetrahydrofolate + N-Formyl-GAR | cytosol | 2.1.2.2 | - | -
5-Formyltetrahydrofolate:L-glutamate N-formiminotransferase | L-Glutamate + 5-Formyltetrahydrofolate => H+ + Tetrahydrofolate + N-Formyl-L-glutamate | cytosol | 2.1.2.5 | - | -
Dihydrofolate:NAD+ oxidoreductase | NAD + Dihydrofolate => NADH + H+ + Folate | cytosol | 1.5.1.3 | - | -
Dihydrofolate:NADP+ oxidoreductase | NADP + Dihydrofolate => NADPH + H+ + Folate | cytosol | 1.5.1.3 | - | -
5-Formiminotetrahydrofolate ammonia-lyase (cyclizing) | 2 H+ + 5-Formiminotetrahydrofolate => NH3 + 5-10-Methenyltetrahydrofolate | cytosol | 4.3.1.4 | - | -
5-methyltetrahydrofolate:NAD+ oxidoreductase | NADH + H+ + 5-10-Methylenetetrahydrofolate => NAD + 5-Methyltetrahydrofolate | cytosol | 1.5.1.20 | - | -